Cell wall organisation > hemicellulose > heteromannan > biosynthesis > mannan synthase activities
Phyllostachys edulis, MapMan bin assignment (PLAZA 5.0)

Identifier: 21.2.3.1.1
Parent bin: Cell wall organisation > hemicellulose > heteromannan > biosynthesis
Child terms with annotated genes: Cell wall organisation > hemicellulose > heteromannan > biosynthesis > mannan synthase activities > mannan synthase (CSLA) (15); Cell wall organisation > hemicellulose > heteromannan > biosynthesis > mannan synthase activities > mannan synthase (CSLD) (8)

Cell wall organisation > hemicellulose > heteromannan > biosynthesis > mannan synthase activities > mannan synthase (CSLA) (15):
- PH02Gene01053
- PH02Gene04579
- PH02Gene20175
- PH02Gene19448
- PH02Gene10291
- PH02Gene04581
- PH02Gene18181
- PH02Gene34473
- PH02Gene10290
- PH02Gene07929
- PH02Gene02461
- PH02Gene43346
- PH02Gene37769
- PH02Gene04578
- PH02Gene45944

Cell wall organisation > hemicellulose > heteromannan > biosynthesis > mannan synthase activities > mannan synthase (CSLD) (8):
PH02Gene02580, PH02Gene03952, PH02Gene07363, PH02Gene17112, PH02Gene28945, PH02Gene29050, PH02Gene33914, PH02Gene42789
